A KEGG organism pathway
Organism: Denitratisoma sp. DHT3 (Prokaryotes > Bacteria > Betaproteobacteria > Denitratisoma)
Genes are placed on KEGG's reference pathway by orthology. The organism may not use every step.
Only part of this genome's gene assignments is listed here.

[Reactions]
di-trans,poly-cis-Undecaprenyl diphosphate => di-trans,poly-cis-Undecaprenyl phosphate. di-trans,poly-cis-Undecaprenyl diphosphate + H2O <=> di-trans,poly-cis-Undecaprenyl phosphate + Orthophosphate (R05627, EC 3.6.1.27). Catalysed by undecaprenyl-diphosphatase: B9N43_11680.

Name of this pathway: Teichoic acid biosynthesis - Denitratisoma sp. DHT3
KEGG pathway deni00552
Class: Metabolism > Glycan biosynthesis and metabolism
